Organism: Rhodococcus koreensis. Proteins placed by automatic annotation (unreviewed entries).

Sub-pathway: 4-amino-2-methyl-5-diphosphomethylpyrimidine from 5-amino-1-(5-phospho-D-ribosyl)imidazole
Step 2 of 3: hydroxymethylpyrimidine kinase (EC 2.7.1.49); phosphooxymethylpyrimidine kinase (EC 2.7.4.7). Genes: SAMN04490239_7231 (A0A1H4YPD1)
  4-amino-5-hydroxymethyl-2-methylpyrimidine + ATP = 4-amino-2-methyl-5-(phosphooxymethyl)pyrimidine + ADP + H(+) [RHEA:23096]
  4-amino-2-methyl-5-(phosphooxymethyl)pyrimidine + ATP = 4-amino-2-methyl-5-(diphosphooxymethyl)pyrimidine + ADP [RHEA:19893]

Sub-pathway: thiamine phosphate from 4-amino-2-methyl-5-diphosphomethylpyrimidine and 4-methyl-5-(2-phosphoethyl)-thiazole
Step 1 of 1: thiamine phosphate synthase (EC 2.5.1.3). Genes: thiE (SAMN04490239_7223, A0A1H4YR02)
  4-methyl-5-(2-phosphooxyethyl)-thiazole + 4-amino-2-methyl-5-(diphosphooxymethyl)pyrimidine + H(+) = thiamine phosphate + diphosphate [RHEA:22328]
  2-[(2R,5Z)-2-carboxy-4-methylthiazol-5(2H)-ylidene]ethyl phosphate + 4-amino-2-methyl-5-(diphosphooxymethyl)pyrimidine + 2 H(+) = thiamine phosphate + CO2 + diphosphate [RHEA:47844]
  2-(2-carboxy-4-methylthiazol-5-yl)ethyl phosphate + 4-amino-2-methyl-5-(diphosphooxymethyl)pyrimidine + 2 H(+) = thiamine phosphate + CO2 + diphosphate [RHEA:47848]

Sub-pathway: thiamine diphosphate from thiamine phosphate
Step 1 of 1: thiamine-phosphate kinase (EC 2.7.4.16). Genes: thiL (SAMN04490239_2354, A0A1H4NM90)
  thiamine phosphate + ATP = thiamine diphosphate + ADP [RHEA:15913]

Not placed at a step:
Member: glycine oxidase (EC 1.4.3.19). Genes: SAMN04490239_7224 (A0A1H4YNG9)
  glycine + O2 + H2O = glyoxylate + H2O2 + NH4(+) [RHEA:11532]
Member: phosphomethylpyrimidine synthase (EC 4.1.99.17). Genes: thiC (SAMN04490239_7232, A0A1H4YPF0)
  5-amino-1-(5-phospho-beta-D-ribosyl)imidazole + S-adenosyl-L-methionine = 4-amino-2-methyl-5-(phosphooxymethyl)pyrimidine + CO + 5'-deoxyadenosine + formate + L-methionine + 3 H(+) [RHEA:24840]
Member: thiazole synthase (EC 2.8.1.10). Genes: thiG (SAMN04490239_5650, A0A1H4VSY3), thiG (SAMN04490239_7226, A0A1H4YNF8)
  [ThiS sulfur-carrier protein]-C-terminal-Gly-aminoethanethioate + 2-iminoacetate + 1-deoxy-D-xylulose 5-phosphate = [ThiS sulfur-carrier protein]-C-terminal Gly-Gly + 2-[(2R,5Z)-2-carboxy-4-methylthiazol-5(2H)-ylidene]ethyl phosphate + 2 H2O + H(+) [RHEA:26297]

Pathway: thiamine diphosphate biosynthesis (cofactor biosynthesis) in Rhodococcus koreensis.
